Organism: Helianthus annuus
Source: MapMan bin assignment (PLAZA 5.0)

Genes assigned to this bin (1):
- HanXRQChr12g0381881

MapMan bin: Cellular respiration > oxidative phosphorylation > NADH dehydrogenase complex > non-core modules > alpha subcomplex > component NDUFA12
Identifier: 2.4.1.4.1.9
Parent bin: Cellular respiration > oxidative phosphorylation > NADH dehydrogenase complex > non-core modules > alpha subcomplex
